Pathway: Glycerophospholipid metabolism - Drosophila willistoni
KEGG pathway dwi00564
Organism: Drosophila willistoni (Eukaryotes > Animals > Insects > Diptera)
Projected from a reference pathway through KEGG orthologs, so not all of it need apply to this organism.
Class: Metabolism > Lipid metabolism

## Phosphatidylcholine (PC) biosynthesis, choline => PC (module M00090, complete in this genome)
1) Choline => Choline phosphate. ATP + Choline <=> ADP + Choline phosphate (R01021, EC 2.7.1.32). Catalysed by choline/ethanolamine kinase: 6644452.
2) Choline phosphate => CDP-choline. CTP + Choline phosphate <=> Diphosphate + CDP-choline (R01890, EC 2.7.7.15). Catalysed by choline-phosphate cytidylyltransferase: Pcyt2 (6645026).
3) CDP-choline => Phosphatidylcholine. CDP-choline + 1,2-Diacyl-sn-glycerol <=> CMP + Phosphatidylcholine (R01321, EC 2.7.8.2). Catalysed by choline/ethanolamine phosphotransferase: bbc (6637888).

## Phosphatidylethanolamine (PE) biosynthesis, ethanolamine => PE (module M00092, complete in this genome)
1) Ethanolamine => Ethanolamine phosphate. ATP + Ethanolamine <=> ADP + Ethanolamine phosphate (R01468, EC 2.7.1.82). Catalysed by ethanolamine kinase: eas (6648874); choline/ethanolamine kinase: 6644452.
2) Ethanolamine phosphate => CDP-ethanolamine. CTP + Ethanolamine phosphate <=> Diphosphate + CDP-ethanolamine (R02038, EC 2.7.7.14). Catalysed by ethanolamine-phosphate cytidylyltransferase: Pect (6642590).
3) CDP-ethanolamine => Phosphatidylethanolamine. CDP-ethanolamine + 1,2-Diacyl-sn-glycerol <=> CMP + Phosphatidylethanolamine (R02057, EC 2.7.8.1). Catalysed by ethanolaminephosphotransferase: 6642306, 6644032; choline/ethanolamine phosphotransferase: bbc.

## Phosphatidylethanolamine (PE) biosynthesis, PA => PS => PE (module M00093, partly present)
1) Phosphatidate => CDP-diacylglycerol. CTP + Phosphatidate <=> Diphosphate + CDP-diacylglycerol (R01799, EC 2.7.7.41). Catalysed by phosphatidate cytidylyltransferase: Cds (6643076).
2) CDP-diacylglycerol => Phosphatidylserine. Reaction R01800. No gene is listed for this step.
3) Phosphatidylserine => Phosphatidylethanolamine. Phosphatidylserine <=> Phosphatidylethanolamine + CO2 (R02055, EC 4.1.1.65). Catalysed by phosphatidylserine decarboxylase: Pisd (6647470).

## Further reactions
- Choline => Acetylcholine. Acetyl-CoA + Choline <=> CoA + Acetylcholine (R01023, EC 2.3.1.6). Catalysed by choline O-acetyltransferase: ChAT (6650420).
- Acetylcholine => Choline. Acetylcholine + H2O <=> Choline + Acetate (R01026, EC 3.1.1.7). Catalysed by acetylcholinesterase: 6641567, 6649686, 6651061.
- Phosphatidylcholine => Phosphatidate. Phosphatidylcholine + H2O <=> Phosphatidate + Choline (R01310, EC 3.1.4.4). Catalysed by phospholipase D1/2: Pld (6639777); phospholipase D3/4: 6646606, Pld3 (6646618).
- Phosphatidate => 1,2-Diacyl-sn-glycerol. Phosphatidate + H2O <=> 1,2-Diacyl-sn-glycerol + Orthophosphate (R02239, EC 3.1.3.4). Catalysed by phospholipid phosphatase: 6639173, 6639261, 6639262, 6639263, 6639264, 6640499, 6640500; phosphatidate phosphatase LPIN: Lpin (6652096); diacylglycerol diphosphate phosphatase / phosphatidate phosphatase: 6650163.
- 1,2-Diacyl-sn-glycerol => Phosphatidate. ATP + 1,2-Diacyl-sn-glycerol <=> ADP + Phosphatidate (R02240, EC 2.7.1.107). Catalysed by diacylglycerol kinase (ATP): Dgk (6640433), Dgkepsilon (6646165), 6647640, 6648030, 6653033.
- Phosphatidylcholine => 1-Acyl-sn-glycero-3-phosphocholine. Phosphatidylcholine + H2O <=> 1-Acyl-sn-glycero-3-phosphocholine + Fatty acid (R01315, EC 3.1.1.4). Catalysed by secretory phospholipase A2: 6640371, sPLA2 (6640372), GIIIspla2 (6641100), GXIVsPLA2 (6642932), 6648395, 6649791; calcium-independent phospholipase A2: iPLA2-VIA (6645213).
- 1-Acyl-sn-glycero-3-phosphocholine => Phosphatidylcholine. Acyl-CoA + 1-Acyl-sn-glycero-3-phosphocholine <=> CoA + Phosphatidylcholine (R01318, EC 2.3.1.23). Catalysed by lysophosphatidylcholine acyltransferase / lyso-PAF acetyltransferase: LPCAT (6649046); lysophospholipid acyltransferase 5: nes (6643093).
- 1-Acyl-sn-glycero-3-phosphocholine => sn-Glycero-3-phosphocholine. 1-Acyl-sn-glycero-3-phosphocholine + H2O <=> sn-Glycero-3-phosphocholine + Fatty acid (R02746, EC 3.1.1.5). Catalysed by lysophospholipase III: 6643595; lysophospholipid hydrolase: sws (6644825).
- sn-Glycero-3-phosphocholine => sn-Glycerol 3-phosphate + Choline. sn-Glycero-3-phosphocholine + H2O <=> Choline + sn-Glycerol 3-phosphate (R01030, EC 3.1.4.2). Catalysed by glycerophosphocholine phosphodiesterase GPCPD1: 6642274, 6647701.
- sn-Glycerol 3-phosphate <=> Glycerone phosphate. sn-Glycerol 3-phosphate + NAD+ <=> Glycerone phosphate + NADH + H+ (R00842, EC 1.1.1.8). Catalysed by glycerol-3-phosphate dehydrogenase (NAD+): Gpdh2 (6639851), Gpdh1 (6642753).
- Glycerone phosphate => Acylglycerone phosphate. Acyl-CoA + Glycerone phosphate <=> CoA + Acylglycerone phosphate (R01013, EC 2.3.1.42). Catalysed by glyceronephosphate O-acyltransferase: Dhap-at (6650388).
- 1-Acyl-sn-glycerol 3-phosphate => Phosphatidate. Phosphatidate + CoA <=> 1-Acyl-sn-glycerol 3-phosphate + Acyl-CoA (R02241, EC 2.3.1.51). Catalysed by lysophosphatidate acyltransferase: Agpat1 (6644554); lysophospholipid acyltransferase 1/2: oys (6640466); lysophosphatidic acid acyltransferase / lysophosphatidylinositol acyltransferase: Agpat3 (6643012), Agpat4 (6643013).
- sn-Glycerol 3-phosphate <=> Glycerone phosphate. sn-Glycerol 3-phosphate + FAD <=> Glycerone phosphate + FADH2 (R00848, EC 1.1.5.3). Catalysed by glycerol-3-phosphate dehydrogenase: Gpo2 (6637949), Gpo1 (6638396), Gpo3 (6644067).
- sn-Glycerol 3-phosphate => 1-Acyl-sn-glycerol 3-phosphate. sn-Glycerol 3-phosphate + Acyl-CoA <=> 1-Acyl-sn-glycerol 3-phosphate + CoA (R00851, EC 2.3.1.15). Catalysed by glycerol-3-phosphate O-acyltransferase 1/2: mino (6650026); glycerol-3-phosphate O-acyltransferase 3/4: Gpat4 (6640382), 6641470.
- Phosphatidylcholine => Phosphatidylserine. Phosphatidylcholine + L-Serine <=> Phosphatidylserine + Choline (R07377). Catalysed by phosphatidylserine synthase 1: l(3)77CDf (6645502).
- 2-Acyl-sn-glycero-3-phosphocholine => sn-Glycero-3-phosphocholine. 2-Acyl-sn-glycero-3-phosphocholine + H2O <=> sn-Glycero-3-phosphocholine + Fatty acid (R02747, EC 3.1.1.5). Catalysed by lysophospholipase II: Apt1 (6639492); lysophospholipid hydrolase: sws.
- Phosphatidylethanolamine => Phosphatidate. Phosphatidylethanolamine + H2O <=> Ethanolamine + Phosphatidate (R02051, EC 3.1.4.4). Catalysed by phospholipase D1/2: Pld; phospholipase D3/4: 6646606, Pld3.
- Phosphatidylethanolamine => Ethanolamine phosphate + 1,2-Diacyl-sn-glycerol. Phosphatidylethanolamine + H2O <=> 1,2-Diacyl-sn-glycerol + Ethanolamine phosphate (R02052, EC 3.1.4.62). Catalysed by ceramide phosphoethanolamine synthase / phosphatidylethanolamine phospholipase C: SMSr (6639615).
- Ethanolamine phosphate => Acetaldehyde. Ethanolamine phosphate + H2O <=> Acetaldehyde + Ammonia + Orthophosphate (R00748, EC 4.2.3.2). Catalysed by ethanolamine-phosphate phospho-lyase: 6644187.
- Phosphatidylethanolamine => 1-Acyl-sn-glycero-3-phosphoethanolamine. Phosphatidylethanolamine + H2O <=> 1-Acyl-sn-glycero-3-phosphoethanolamine + Fatty acid (R02053, EC 3.1.1.4). Catalysed by secretory phospholipase A2: 6640371, sPLA2, GIIIspla2, GXIVsPLA2, 6648395, 6649791; calcium-independent phospholipase A2: iPLA2-VIA.
- 1-Acyl-sn-glycero-3-phosphoethanolamine => sn-Glycero-3-phosphoethanolamine. 1-Acyl-sn-glycero-3-phosphoethanolamine + H2O <=> Fatty acid + sn-Glycero-3-phosphoethanolamine (R03416, EC 3.1.1.5). Catalysed by lysophospholipid hydrolase: sws.
- sn-Glycero-3-phosphoethanolamine => Ethanolamine + sn-Glycerol 3-phosphate. sn-Glycero-3-phosphoethanolamine + H2O <=> Ethanolamine + sn-Glycerol 3-phosphate (R01470, EC 3.1.4.2). Catalysed by glycerophosphocholine phosphodiesterase GPCPD1: 6642274, 6647701.
- 1-Acyl-sn-glycero-3-phosphoethanolamine => Phosphatidylethanolamine. Phosphatidylethanolamine + CoA <=> 1-Acyl-sn-glycero-3-phosphoethanolamine + Acyl-CoA (R04480, EC 2.3.1.23). Catalysed by lysophospholipid acyltransferase 5: nes; lysophospholipid acyltransferase 1/2: oys.
- 2-Acyl-sn-glycero-3-phosphoethanolamine => sn-Glycero-3-phosphoethanolamine. 2-Acyl-sn-glycero-3-phosphoethanolamine + H2O <=> Fatty acid + sn-Glycero-3-phosphoethanolamine (R03417, EC 3.1.1.5). Catalysed by lysophospholipase II: Apt1; lysophospholipid hydrolase: sws.
- CDP-diacylglycerol => Phosphatidylglycerophosphate. CDP-diacylglycerol + sn-Glycerol 3-phosphate <=> CMP + Phosphatidylglycerophosphate (R01801, EC 2.7.8.5). Catalysed by CDP-diacylglycerol---glycerol-3-phosphate 3-phosphatidyltransferase: PGS1 (6649887).
- CDP-diacylglycerol + Phosphatidylglycerol => Cardiolipin. Phosphatidylglycerol + CDP-diacylglycerol <=> Cardiolipin + CMP (R02030, EC 2.7.8.41). Catalysed by cardiolipin synthase (CMP-forming): 26529883, CLS (6650248).
- Monolysocardiolipin => Cardiolipin. Acyl-CoA + Monolysocardiolipin <=> CoA + Cardiolipin (R09037, EC 2.3.1.-). Catalysed by monolysocardiolipin acyltransferase: Taz (6640263).
- CDP-diacylglycerol => 1-Phosphatidyl-D-myo-inositol. CDP-diacylglycerol + myo-Inositol <=> CMP + 1-Phosphatidyl-D-myo-inositol (R01802, EC 2.7.8.11). Catalysed by CDP-diacylglycerol--inositol 3-phosphatidyltransferase: Pis (6652969).
- 1-Acylglycerophosphoinositol => 1-Phosphatidyl-D-myo-inositol. Acyl-CoA + 1-Acylglycerophosphoinositol <=> CoA + 1-Phosphatidyl-D-myo-inositol (R09034, EC 2.3.1.-). Catalysed by lysophospholipid acyltransferase 7: frj (6646710); lysophosphatidic acid acyltransferase / lysophosphatidylinositol acyltransferase: Agpat3, Agpat4.
- 1-Acyl-sn-glycero-3-phosphoserine => Phosphatidylserine. Acyl-CoA + 1-Acyl-sn-glycero-3-phosphoserine <=> CoA + Phosphatidylserine (R09035, EC 2.3.1.-). Catalysed by lysophospholipid acyltransferase 5: nes; lysophospholipid acyltransferase 1/2: oys.
- 1-Acyl-sn-glycero-3-phosphoglycerol => Phosphatidylglycerol. Acyl-CoA + 1-Acyl-sn-glycero-3-phosphoglycerol <=> CoA + Phosphatidylglycerol (R09036, EC 2.3.1.-). Catalysed by lysophosphatidylcholine acyltransferase / lyso-PAF acetyltransferase: LPCAT.

## Modules complete in this genome
- Phosphatidylcholine (PC) biosynthesis, choline => PC (M00090)
- Phosphatidylethanolamine (PE) biosynthesis, ethanolamine => PE (M00092)
